RNA processing > RNA modification > tRNA methylation > TRM11-TRM112 tRNA guanosine-methyltransferase complex
Davidia involucrata, MapMan bin assignment (PLAZA 5.0)

Identifier: 16.5.7.5
Parent bin: RNA processing > RNA modification > tRNA methylation
Child terms with annotated genes: RNA processing > RNA modification > tRNA methylation > TRM11-TRM112 tRNA guanosine-methyltransferase complex > component TRM11 (1); RNA processing > RNA modification > tRNA methylation > TRM11-TRM112 tRNA guanosine-methyltransferase complex > component TRM112 (1)

RNA processing > RNA modification > tRNA methylation > TRM11-TRM112 tRNA guanosine-methyltransferase complex > component TRM11 (1):
Dinv24234

RNA processing > RNA modification > tRNA methylation > TRM11-TRM112 tRNA guanosine-methyltransferase complex > component TRM112 (1):
- Dinv36547
